One subsystem of AGORA2 Bacteroides thetaiotaomicron ERR1022413, a genome-scale metabolic model of Bacteroides thetaiotaomicron ERR1022413, version 2.01: 20 reactions and 7 genes.

1. S-adenosylmethione:2-demthylmenaquinone methyltransferase (menaquinone 8)
   2-Demethylmenaquinone 8 + S-Adenosyl-L-methionine => S-Adenosyl-L-homocysteine + proton + Menaquinone 8  (cytosol)
   Genes: ERR1022413.contigs.RAST.CDS.3911

2. 2-heptaprenyl-1,4-naphthoquinone methyltransferase (EC 2.1.1.163), EC 2.1.1.-
   S-Adenosyl-L-methionine + Demethylphylloquinone <=> S-Adenosyl-L-homocysteine + proton + phylloquinone  (cytosol)
   Genes: ERR1022413.contigs.RAST.CDS.3911
   MetaNetX MNXR74897

3. Chorismate pyruvate lyase, EC 4.1.3.40
   chorismate => 4-hydroxybenzoate + Pyruvate  (cytosol)
   MetaNetX MNXR1161

4. Hydroxybenzoate octaprenyltransferase, EC 2.5.1.39
   4-hydroxybenzoate + all-trans-Octaprenyl diphosphate => 3-Octaprenyl-4-hydroxybenzoate + Diphosphate  (cytosol)
   MetaNetX MNXR55621

5. Octaprenyl-hydroxybenzoate decarboxylase, EC 4.1.1.-
   3-Octaprenyl-4-hydroxybenzoate + proton => 2-Octaprenylphenol + Carbon dioxide  (cytosol)
   MetaNetX MNXR3978

6. 2-Octaprenylphenol hydroxylase (anaerobic)
   2-Octaprenylphenol + 2 ATP + 3 Water + Nicotinamide adenine dinucleotide => 2-Octaprenyl-6-hydroxyphenol + 2 ADP + 3 proton + Nicotinamide adenine dinucleotide - reduced + 2 hydrogenphosphate  (cytosol)
   MetaNetX MNXR3981

7. 2-octaprenyl-6-hydroxyphenol methylase, EC 2.1.1.222, 2.1.1.64
   2-Octaprenyl-6-hydroxyphenol + S-Adenosyl-L-methionine => 2-Octaprenyl-6-methoxyphenol + S-Adenosyl-L-homocysteine + proton  (cytosol)
   MetaNetX MNXR3953

8. 2-octaprenyl-6-methoxyphenol hydroxylase (anaerobic), EC 1.14.13.-
   2-Octaprenyl-6-methoxyphenol + 2 ATP + 3 Water + Nicotinamide adenine dinucleotide => 2-Octaprenyl-6-methoxy-1,4-benzoquinol + 2 ADP + 3 proton + Nicotinamide adenine dinucleotide - reduced + 2 hydrogenphosphate  (cytosol)

9. 2-Octaprenyl-6-methoxy-benzoquinol methylase, EC 2.1.1.201
   2-Octaprenyl-6-methoxy-1,4-benzoquinol + S-Adenosyl-L-methionine => 2-Octaprenyl-3-methyl-6-methoxy- 1,4-benzoquinol + S-Adenosyl-L-homocysteine + proton  (cytosol)
   MetaNetX MNXR69584

10. 2-Octaprenyl-3-methyl-6-methoxy-1,4-benzoquinol hydroxylase (anaerobic), EC 1.14.13.-
   2-Octaprenyl-3-methyl-6-methoxy- 1,4-benzoquinol + 2 ATP + 3 Water + Nicotinamide adenine dinucleotide => 2-Octaprenyl-3-methyl-5-hydroxy-6-methoxy-1,4-benzoquinol + 2 ADP + 3 proton + Nicotinamide adenine dinucleotide - reduced + 2 hydrogenphosphate  (cytosol)
   MetaNetX MNXR69587

11. 3-Dimethylubiquinonol 3-methyltransferase, EC 2.1.1.64
   2-Octaprenyl-3-methyl-5-hydroxy-6-methoxy-1,4-benzoquinol + S-Adenosyl-L-methionine => S-Adenosyl-L-homocysteine + proton + Ubiquinol-8  (cytosol)
   MetaNetX MNXR1632

12. isochorismate synthase, EC 5.4.99.6
   chorismate <=> Isochorismate  (cytosol)
   Genes: ERR1022413.contigs.RAST.CDS.381 or ERR1022413.contigs.RAST.CDS.381
   MetaNetX MNXR3070

13. 2-succinyl-5-enolpyruvyl-6-hydroxy-3-cyclohexene-1-carboxylic-acid synthase, EC 2.2.1.9
   2-Oxoglutarate + proton + Isochorismate => 2-Succinyl-5-enolpyruvyl-6-hydroxy-3-cyclohexene-1-carboxylate + Carbon dioxide  (cytosol)
   Genes: ERR1022413.contigs.RAST.CDS.380 or ERR1022413.contigs.RAST.CDS.2669
   MetaNetX MNXR57284

14. 2-succinyl-6-hydroxy-2,4-cyclohexadiene-1-carboxylate synthase, EC 4.2.99.20
   2-Succinyl-5-enolpyruvyl-6-hydroxy-3-cyclohexene-1-carboxylate => 2-Succinyl-6-hydroxy-2,4-cyclohexadiene-1-carboxylate + Pyruvate  (cytosol)
   MetaNetX MNXR57288

15. O-succinylbenzoate-CoA synthase, EC 4.2.1.-
   2-Succinyl-6-hydroxy-2,4-cyclohexadiene-1-carboxylate => Water + o-Succinylbenzoate  (cytosol)
   Genes: ERR1022413.contigs.RAST.CDS.378
   MetaNetX MNXR4945

16. o-succinylbenzoate-CoA ligase, EC 6.2.1.26
   ATP + Coenzyme A + o-Succinylbenzoate => AMP + Diphosphate + O-Succinylbenzoyl-CoA  (cytosol)
   Genes: ERR1022413.contigs.RAST.CDS.377
   MetaNetX MNXR4944

17. 1,4-dihydroxy-2-naphthoyl-CoA synthase
   proton + O-Succinylbenzoyl-CoA => 1,4-Dihydroxy-2-naphthoyl-CoA + Water  (cytosol)
   Genes: ERR1022413.contigs.RAST.CDS.379

18. naphthoate synthase, EC 4.1.3.36
   O-Succinylbenzoyl-CoA => Coenzyme A + 1,4-Dihydroxy-2-naphthoate  (cytosol)
   Genes: ERR1022413.contigs.RAST.CDS.379
   MetaNetX MNXR3857

19. 1,4-dihydroxy-2-naphthoate octaprenyltransferase, EC 2.5.1.74
   1,4-Dihydroxy-2-naphthoate + proton + all-trans-Octaprenyl diphosphate => 2-Demethylmenaquinol 8 + Carbon dioxide + Diphosphate  (cytosol)
   MetaNetX MNXR55224

20. S-adenosylmethione:2-demthylmenaquinole methyltransferase (menaquinone 8), EC 2.1.1.163
   2-Demethylmenaquinol 8 + S-Adenosyl-L-methionine => S-Adenosyl-L-homocysteine + proton + Menaquinol 8  (cytosol)
   MetaNetX MNXR710

Genes: ERR1022413.contigs.RAST.CDS.3911, ERR1022413.contigs.RAST.CDS.379, ERR1022413.contigs.RAST.CDS.381, ERR1022413.contigs.RAST.CDS.380, ERR1022413.contigs.RAST.CDS.2669, ERR1022413.contigs.RAST.CDS.377, ERR1022413.contigs.RAST.CDS.378

Subsystem: Ubiquinone and other terpenoid-quinone biosynthesis